# Butanoate metabolism - Thalassolituus hydrocarboniclasticus
KEGG pathway twan00650
Organism: Thalassolituus hydrocarboniclasticus (Prokaryotes > Bacteria > other Gammaproteobacteria > Thalassolituus)
Derived from the reference map by orthology, which does not show that the pathway is active here.
Only part of this genome's gene assignments is listed here.
Class: Metabolism > Carbohydrate metabolism

Reactions
* Acetyl-CoA <=> Acetoacetyl-CoA. 2 Acetyl-CoA <=> CoA + Acetoacetyl-CoA (R00238, EC 2.3.1.9). Catalysed by acetyl-CoA C-acetyltransferase: HUF19_00970, HUF19_04340, HUF19_06760, HUF19_13465, HUF19_14380.
* Acetoacetate => Acetoacetyl-CoA. ATP + Acetoacetate + CoA <=> AMP + Diphosphate + Acetoacetyl-CoA (R01357, EC 6.2.1.16). Catalysed by acetoacetyl-CoA synthetase: HUF19_18110.
* Succinate <=> Fumarate. Quinone + Succinate <=> Hydroquinone + Fumarate (R02164, EC 1.3.5.1). Catalysed by succinate dehydrogenase cytochrome b subunit: sdhC (HUF19_07875); succinate dehydrogenase membrane anchor subunit: sdhD (HUF19_07880).
* Pyruvate => (S)-2-Acetolactate. (S)-2-Acetolactate + CO2 <=> 2 Pyruvate (R00226, EC 2.2.1.6). Catalysed by acetolactate synthase I/II/III large subunit: HUF19_16260; acetolactate synthase I/III small subunit: ilvN (HUF19_04035).
* Crotonoyl-CoA <=> (S)-3-Hydroxybutanoyl-CoA. (S)-3-Hydroxybutanoyl-CoA <=> Crotonoyl-CoA + H2O (R03026, EC 4.2.1.17). Catalysed by 3-hydroxyacyl-CoA dehydrogenase / enoyl-CoA hydratase / 3-hydroxybutyryl-CoA epimerase / enoyl-CoA isomerase: fadB (HUF19_06555).
* (S)-3-Hydroxybutanoyl-CoA <=> Acetoacetyl-CoA. (S)-3-Hydroxybutanoyl-CoA + NAD+ <=> Acetoacetyl-CoA + NADH + H+ (R01975, EC 1.1.1.35). Catalysed by 3-hydroxyacyl-CoA dehydrogenase / enoyl-CoA hydratase / 3-hydroxybutyryl-CoA epimerase / enoyl-CoA isomerase: fadB.
* (S)-3-Hydroxybutanoyl-CoA <=> (R)-3-Hydroxybutanoyl-CoA (R03276, EC 5.1.2.3). Catalysed by 3-hydroxyacyl-CoA dehydrogenase / enoyl-CoA hydratase / 3-hydroxybutyryl-CoA epimerase / enoyl-CoA isomerase: fadB.
* (R)-3-Hydroxybutanoyl-CoA <=> Acetoacetyl-CoA. (R)-3-Hydroxybutanoyl-CoA + NADP+ <=> Acetoacetyl-CoA + NADPH + H+ (R01977, EC 1.1.1.36). Catalysed by acetoacetyl-CoA reductase: phbB (HUF19_08625).
* (R)-3-Hydroxybutanoyl-CoA <=> Crotonoyl-CoA. (R)-3-Hydroxybutanoyl-CoA <=> Crotonoyl-CoA + H2O (R03027, EC 4.2.1.55). Catalysed by 3-hydroxybutyryl-CoA dehydratase: HUF19_08315.
* (R)-3-Hydroxybutanoyl-CoA <=> Poly-beta-hydroxybutyrate. n (R)-3-Hydroxybutanoyl-CoA <=> Poly-beta-hydroxybutyrate + n CoA (R04254, EC 2.3.1.304). Catalysed by poly[(R)-3-hydroxyalkanoate] polymerase subunit PhaC: phaC (HUF19_11380).
* Poly-beta-hydroxybutyrate <=> (R)-3-((R)-3-Hydroxybutanoyloxy)butanoate. Poly-beta-hydroxybutyrate + H2O <=> Poly[(R)-3-hydroxybutanoate]x + (R)-3-((R)-3-Hydroxybutanoyloxy)butanoate (R05118, EC 3.1.1.75). Catalysed by poly(3-hydroxybutyrate) depolymerase: phaZ (HUF19_00885).
* Glutaconyl-1-CoA => Crotonoyl-CoA. Glutaconyl-1-CoA <=> Crotonoyl-CoA + CO2 (R03028, EC 1.3.8.6, 7.2.4.5). Catalysed by carboxybiotin decarboxylase: HUF19_04385.
